CTP biosynthesis via salvage pathway in Photobacterium jeanii

Class: Pyrimidine metabolism. Proteins placed by automatic annotation (unreviewed entries).

Sub-pathway: CTP from cytidine
Step 1 of 3: uridine/cytidine kinase (EC 2.7.1.48). Genes: udk (A3K86_05620, A0A178KQB8)
  cytidine + ATP = CMP + ADP + H(+) [RHEA:24674]
  uridine + ATP = UMP + ADP + H(+) [RHEA:16825]
